Lipopolysaccharide biosynthesis in Luteibacter pinisoli

Class: Bacterial outer membrane biogenesis. Proteins placed by automatic annotation (unreviewed entries).

Member: 3-deoxy-8-phosphooctulonate synthase (EC 2.5.1.55). Genes: kdsA (FIV34_12985, A0A4Y5Z6V8)
  D-arabinose 5-phosphate + phosphoenolpyruvate + H2O = 3-deoxy-alpha-D-manno-2-octulosonate-8-phosphate + phosphate [RHEA:14053]
Member: Kdo2-lipid IVA acyltransferase (EC 2.3.1.241). Genes: lpxL (FIV34_18195, A0A4Y5Z699)
  an alpha-Kdo-(2->4)-alpha-Kdo-(2->6)-lipid IVA + a fatty acyl-[ACP] = an alpha-Kdo-(2->4)-alpha-Kdo-(2->6)-(acyl)-lipid IVA + holo-[ACP] [RHEA:69396]
